Clcf1
Organism: Rattus norvegicus (translated from human by orthology)
Identifier: A0A8I6GGY9

Regulation collected from pathway and interaction resources:
E2f4 regulates transcription of Clcf1 [HTRIdb; PMID 17531812]